Organism: Flavobacterium amnicola. Proteins placed by automatic annotation (unreviewed entries).

Sub-pathway: CMP-3-deoxy-D-manno-octulosonate from 3-deoxy-D-manno-octulosonate and CTP
Step 1 of 1: 3-deoxy-manno-octulosonate cytidylyltransferase (EC 2.7.7.38). Genes: kdsB (EQG63_05535, A0A4V1N1W3)
  3-deoxy-alpha-D-manno-oct-2-ulosonate + CTP = CMP-3-deoxy-beta-D-manno-octulosonate + diphosphate [RHEA:23448]

Pathway: CMP-3-deoxy-D-manno-octulosonate biosynthesis (nucleotide-sugar biosynthesis) in Flavobacterium amnicola.
